Pathway: Glycine, serine and threonine metabolism - Macrobrachium rosenbergii (giant freshwater prawn)
KEGG pathway mrj00260
Organism: Macrobrachium rosenbergii (giant freshwater prawn) (Eukaryotes > Animals > other Arthropods > Crustaceans)
Derived from the reference map by orthology, which does not show that the pathway is active here.
Only part of this genome's gene assignments is listed here.
Class: Metabolism > Amino acid metabolism

[Serine biosynthesis, glycerate-3P => serine (module M00020, complete in this genome)]
1) 3-Phospho-D-glycerate <=> 3-Phosphonooxypyruvate. 3-Phospho-D-glycerate + NAD+ <=> 3-Phosphonooxypyruvate + NADH + H+ (R01513, EC 1.1.1.95). Catalysed by D-3-phosphoglycerate dehydrogenase / 2-oxoglutarate reductase: 136834869.
2) 3-Phosphonooxypyruvate <=> O-Phospho-L-serine. O-Phospho-L-serine + 2-Oxoglutarate <=> 3-Phosphonooxypyruvate + L-Glutamate (R04173, EC 2.6.1.52). Catalysed by phosphoserine aminotransferase: 136838554.
3) O-Phospho-L-serine => L-Serine. O-Phospho-L-serine + H2O <=> L-Serine + Orthophosphate (R00582, EC 3.1.3.3). Catalysed by phosphoserine phosphatase: aay (136843277).

[Glycine cleavage system (module M00621, complete in this genome)]
1) Glycine + Lipoylprotein <=> [Protein]-S8-aminomethyldihydrolipoyllysine + CO2 (R03425, EC 1.4.4.2). Catalysed by glycine cleavage system P protein (glycine dehydrogenase): 136856315.
2) [Protein]-S8-aminomethyldihydrolipoyllysine + Tetrahydrofolate <=> Dihydrolipoylprotein + 5,10-Methylenetetrahydrofolate + Ammonia (R04125, EC 2.1.2.10). Catalysed by glycine cleavage system T protein (aminomethyltransferase): 136825810.
3) Dihydrolipoylprotein => Lipoylprotein. Dihydrolipoylprotein + NAD+ <=> Lipoylprotein + NADH + H+ (R03815, EC 1.8.1.4). Catalysed by dihydrolipoyl dehydrogenase: 136847264.
4) From the substrate of step 2: Glycine + Tetrahydrofolate => Ammonia + 5,10-Methylenetetrahydrofolate. Glycine + Tetrahydrofolate + NAD+ <=> 5,10-Methylenetetrahydrofolate + Ammonia + CO2 + NADH + H+ (R01221, EC 1.4.1.27). Catalysed by glycine cleavage system P protein (glycine dehydrogenase): 136856315; dihydrolipoyl dehydrogenase: 136847264; glycine cleavage system T protein (aminomethyltransferase): 136825810; glycine cleavage system H protein: ppl (136852517).

[Betaine metabolism, animals, betaine => glycine (module M00974, complete in this genome)]
1) Betaine => N,N-Dimethylglycine. Betaine + L-Homocysteine <=> N,N-Dimethylglycine + L-Methionine (R02821, EC 2.1.1.5). Catalysed by betaine-homocysteine S-methyltransferase: 136826229, 136846065, 136846068.
2) N,N-Dimethylglycine => Sarcosine. N,N-Dimethylglycine + Tetrahydrofolate + Electron-transferring flavoprotein <=> Sarcosine + 5,10-Methylenetetrahydrofolate + Reduced electron-transferring flavoprotein (R01565, EC 1.5.8.4). Catalysed by dimethylglycine dehydrogenase: 136826228.
3) Sarcosine => Glycine. Sarcosine + Tetrahydrofolate + Electron-transferring flavoprotein <=> Glycine + 5,10-Methylenetetrahydrofolate + Reduced electron-transferring flavoprotein (R00611, EC 1.5.8.3). Catalysed by sarcosine dehydrogenase: 136834857, 136834858, 136834860.

[Cysteine biosynthesis, homocysteine + serine => cysteine (module M00338, complete in this genome)]
1) L-Serine + L-Homocysteine => L-Cystathionine. L-Serine + L-Homocysteine <=> L-Cystathionine + H2O (R01290, EC 4.2.1.22). Catalysed by cystathionine beta-synthase: Cbs (136828350).
2) L-Cystathionine <=> L-Cysteine. L-Cystathionine + H2O <=> L-Cysteine + Ammonia + 2-Oxobutanoate (R01001, EC 4.4.1.1). Catalysed by cystathionine gamma-lyase: Cth (136825647).

[Further reactions]
Sarcosine => Glycine. Sarcosine + H2O + Oxygen <=> Glycine + Formaldehyde + Hydrogen peroxide (R00610, EC 1.5.3.1). Catalysed by sarcosine oxidase / L-pipecolate oxidase: 136832658, 136850850.
Glycine <=> L-Serine. 5,10-Methylenetetrahydrofolate + Glycine + H2O <=> Tetrahydrofolate + L-Serine (R00945, EC 2.1.2.1). Catalysed by glycine hydroxymethyltransferase: 136835609, Shmt (136838297).
L-Serine => Pyruvate. L-Serine <=> Pyruvate + Ammonia (R00220, EC 4.3.1.17, 4.3.1.19). Catalysed by L-serine/L-threonine ammonia-lyase: 136855401.
Betaine aldehyde => Betaine. Betaine aldehyde + NAD+ + H2O <=> Betaine + NADH + 2 H+ (R02565, EC 1.2.1.8). Catalysed by aldehyde dehydrogenase family 7 member A1: Aldh7A1 (136830293).
Betaine aldehyde => Betaine. Betaine aldehyde + NADP+ + H2O <=> Betaine + NADPH + 2 H+ (R02566, EC 1.2.1.8). Catalysed by aldehyde dehydrogenase family 7 member A1: Aldh7A1.
L-Threonine <=> Glycine. L-Threonine <=> Glycine + Acetaldehyde (R00751, EC 4.1.2.48). Catalysed by threonine aldolase: 136825957, 136827935, 136839270, 136842708.
Glycine => Glyoxylate. Glycine + H2O + Oxygen <=> Glyoxylate + Ammonia + Hydrogen peroxide (R00366, EC 1.4.3.3). Catalysed by D-amino-acid oxidase: Daao2 (136828337).
Glycine <=> Sarcosine. S-Adenosyl-L-methionine + Glycine <=> S-Adenosyl-L-homocysteine + Sarcosine (R00367, EC 2.1.1.20). Catalysed by glycine N-methyltransferase: Gnmt (136839392).
Glycine <=> L-2-Amino-3-oxobutanoic acid. Acetyl-CoA + Glycine <=> CoA + L-2-Amino-3-oxobutanoic acid (R00371, EC 2.3.1.29). Catalysed by glycine C-acetyltransferase: Gcat (136833764).
Glycine <=> Glyoxylate. Glycine + 2-Oxoglutarate <=> Glyoxylate + L-Glutamate (R00372, EC 2.6.1.44). Catalysed by alanine-glyoxylate transaminase / (R)-3-amino-2-methylpropionate-pyruvate transaminase: 136835396; alanine-glyoxylate transaminase / serine-glyoxylate transaminase / serine-pyruvate transaminase: Agxt (136842746).
Glycine => 5-Aminolevulinate. Succinyl-CoA + Glycine <=> 5-Aminolevulinate + CoA + CO2 (R00830, EC 2.3.1.37). Catalysed by 5-aminolevulinate synthase: Alas (136856369).
Glycine <=> L-Allothreonine. L-Allothreonine <=> Glycine + Acetaldehyde (R06171, EC 4.1.2.48). Catalysed by threonine aldolase: 136825957, 136827935, 136839270, 136842708.
L-Threonine => 2-Oxobutanoate. L-Threonine <=> 2-Oxobutanoate + Ammonia (R00996, EC 4.3.1.19). Catalysed by L-serine/L-threonine ammonia-lyase: 136855401.
L-Threonine => L-2-Amino-3-oxobutanoic acid. L-Threonine + NAD+ <=> L-2-Amino-3-oxobutanoic acid + NADH + H+ (R01465, EC 1.1.1.103). Catalysed by threonine 3-dehydrogenase: Tdh (136856305).
L-Serine <=> Hydroxypyruvate. L-Serine + Pyruvate <=> Hydroxypyruvate + L-Alanine (R00585, EC 2.6.1.51). Catalysed by alanine-glyoxylate transaminase / serine-glyoxylate transaminase / serine-pyruvate transaminase: Agxt.
L-Serine <=> Glycine. L-Serine + Glyoxylate <=> Hydroxypyruvate + Glycine (R00588, EC 2.6.1.45). Catalysed by alanine-glyoxylate transaminase / serine-glyoxylate transaminase / serine-pyruvate transaminase: Agxt.
L-Serine <=> D-Serine (R00589, EC 5.1.1.18). Catalysed by serine racemase: 136837009, 136856414.
D-Serine <=> Pyruvate. D-Serine <=> Pyruvate + Ammonia (R00221, EC 4.3.1.18). Catalysed by D-serine ammonia-lyase: 136852927.
L-Serine => L-Cysteine. L-Serine + Hydrogen sulfide <=> L-Cysteine + H2O (R00891, EC 4.2.1.22). Catalysed by cystathionine beta-synthase: Cbs.
D-Glycerate <=> Hydroxypyruvate. D-Glycerate + NAD+ <=> Hydroxypyruvate + NADH + H+ (R01388, EC 1.1.1.81). Catalysed by glyoxylate/hydroxypyruvate reductase: 136837455.
D-Glycerate <=> Hydroxypyruvate. D-Glycerate + NADP+ <=> Hydroxypyruvate + NADPH + H+ (R01392, EC 1.1.1.79, 1.1.1.81). Catalysed by glyoxylate/hydroxypyruvate reductase: 136837455.
D-Glycerate => 2-Phospho-D-glycerate. D-Glycerate + ATP <=> 2-Phospho-D-glycerate + ADP (R08572, EC 2.7.1.165). Catalysed by glycerate 2-kinase: 136844318, 136844319.
2-Phospho-D-glycerate <=> 3-Phospho-D-glycerate (R01518, EC 5.4.2.11). Catalysed by 2,3-bisphosphoglycerate-dependent phosphoglycerate mutase: Pglym78 (136838507).

[Modules complete in this genome]
Serine biosynthesis, glycerate-3P => serine (M00020)
Cysteine biosynthesis, homocysteine + serine => cysteine (M00338)
Glycine cleavage system (M00621)
Betaine metabolism, animals, betaine => glycine (M00974)
